# Motor proteins - Hemiscyllium ocellatum (epaulette shark)
KEGG pathway hoc04814
Organism: Hemiscyllium ocellatum (epaulette shark) (Eukaryotes > Animals > other Vertebrates > Cartilaginous fishes)
The steps and any description are KEGG's general ones. This genome's genes are matched to them by orthology.
Class: Cellular Processes > Cell motility

Genes
dync1h1 (132818343): cytoplasmic dynein 1 heavy chain 1 isoform X1 [K10413]
dync2h1 (132816449): dynein cytoplasmic 2 heavy chain 1 [K10414]
132805683: cytoplasmic dynein 1 intermediate chain 2-like [K10415]
dync1i1a (132816034): cytoplasmic dynein 1 intermediate chain 1 [K10415]
132817113: cytoplasmic dynein 1 intermediate chain 2-like [K10415]
dync1li2 (132823859): cytoplasmic dynein 1 light intermediate chain 2 [K10416]
132815759: cytoplasmic dynein 1 light intermediate chain 1-like [K10416]
dync2li1 (132819379): cytoplasmic dynein 2 light intermediate chain 1 isoform X1 [K10417]
132830438: dynein light chain 2, cytoplasmic [K10418]
132827384: dynein light chain 2, cytoplasmic-like [K10418]
132822803: dynein light chain roadblock-type 2-like [K10419]
132823870: dynein light chain roadblock-type 2 [K10419]
132829955: dynein light chain Tctex-type 1 [K10420]
132819460: dynein light chain Tctex-type 1-like isoform X1 [K10420]
dynlt3 (132820755): dynein light chain Tctex-type 3 [K10420]
132818529: dynein light chain Tctex-type 5 [K25420]
dynlt5 (132818727): dynein light chain Tctex-type 5 [K25421]
dnah9l (132817611): dynein axonemal heavy chain 11 [K10408]
dnah7 (132817623): dynein axonemal heavy chain 7 [K10408]
dnah1 (132822036): dynein axonemal heavy chain 1 [K10408]
132826812: dynein axonemal heavy chain 3-like isoform X1 [K10408]
132834399: dynein axonemal heavy chain 8-like [K10408]
132832876: dynein axonemal heavy chain 6-like [K10408]
132834281: dynein axonemal heavy chain 8-like [K10408]
dnah2 (132835340): dynein axonemal heavy chain 2 [K10408]
dnah12 (132822476): dynein axonemal heavy chain 12 [K10408]
132824077: LOW QUALITY PROTEIN: dynein axonemal heavy chain 5-like [K10408]
dnah5 (132815922): dynein axonemal heavy chain 5 [K10408]
dnah10 (132827436): dynein axonemal heavy chain 10 [K10408]
132816011: dynein axonemal heavy chain 11-like isoform X1 [K10408]
dnah5l (132816088): dynein axonemal heavy chain 5 [K10408]
dnah3 (132825561): dynein axonemal heavy chain 3 [K10408]
132827851: dynein axonemal heavy chain 9-like isoform X1 [K10408]
132827952: dynein axonemal heavy chain 17-like [K10408]
dnah6 (132826001): dynein axonemal heavy chain 6 [K10408]
dnai1.2 (132820280): dynein, axonemal, intermediate chain 1, paralog 2 [K10409]
dnai2b (132827968): dynein axonemal intermediate chain 2 [K11143]
dnai3 (132818566): dynein axonemal intermediate chain 3 [K24722]
dnai4 (132818513): dynein axonemal intermediate chain 4 [K24723]
dnali1 (132830031): axonemal dynein light intermediate polypeptide 1 [K10410]
132835492: axonemal dynein light intermediate polypeptide 1-like [K10410]
dnal1 (132817793): dynein axonemal light chain 1 [K10411]
132831375: dynein axonemal light chain 4-like [K10412]
132819861: dynactin subunit 1-like isoform X1 [K04648]
dctn2 (132812046): dynactin subunit 2 [K10424]
dctn3 (132835733): dynactin subunit 3 [K10425]
dctn4 (132823496): dynactin subunit 4 [K10426]
dctn5 (132825455): dynactin subunit 5 [K10427]
dctn6 (132833367): dynactin subunit 6 isoform X1 [K10428]
132837045: beta-centractin [K16575]
132826373: alpha-centractin [K16575]
actr10 (132817892): actin-related protein 10 isoform X1 [K16576]
132822491: F-actin-capping protein subunit alpha-2-like [K10364]
132824921: F-actin-capping protein subunit alpha-2 [K10364]
capza1b (132828307): F-actin-capping protein subunit alpha-1b [K10364]
capzb (132833822): F-actin-capping protein subunit beta isoform X1 [K10365]
132830423: BICD family-like cargo adapter 1 [K16756]
bicdl1 (132827182): BICD family-like cargo adapter 1 [K16756]
132833439: protein Hook homolog 3 isoform X1 [K16536]
132817713: tubulin alpha-1B chain-like [K07374]
132817714: tubulin alpha-1D chain [K07374]
132817715: tubulin alpha-4A chain-like [K07374]
132817716: tubulin alpha-4A chain-like isoform X1 [K07374]
132817717: tubulin alpha chain-like isoform X1 [K07374]
132805759: tubulin alpha-1C chain [K07374]
132805859: tubulin alpha-1A chain [K07374]
132805860: tubulin alpha chain [K07374]
132805865: tubulin alpha chain [K07374]
132809083: tubulin alpha chain-like [K07374]
132809088: tubulin alpha-1B chain-like [K07374]
132809093: tubulin alpha-3 chain-like [K07374]
132809094: tubulin alpha-3 chain-like isoform X1 [K07374]
132809099: tubulin alpha chain-like isoform X1 [K07374]
132809103: tubulin alpha-1B chain-like isoform X1 [K07374]
132809104: tubulin alpha chain-like [K07374]
132813390: tubulin alpha-4A chain-like [K07374]
132813468: tubulin alpha-1D chain-like [K07374]
132828477: tubulin alpha chain-like isoform X1 [K07374]
tubb6 (132832193): tubulin, beta 6 class V isoform X1 [K07375]
132832532: tubulin beta-4B chain [K07375]
132822865: tubulin beta-4 chain-like [K07375]
132822883: tubulin beta chain-like [K07375]
132823686: tubulin beta-3 chain [K07375]
132813516: tubulin beta chain [K07375]
132815101: tubulin beta-5 chain-like [K07375]
132825782: tubulin beta-4B chain-like isoform X1 [K07375]
132825784: tubulin beta chain-like [K07375]
132825793: tubulin beta chain-like [K07375]
132825794: tubulin beta chain-like [K07375]
tubg1 (132830704): tubulin gamma-1 chain [K10389]
tubd1 (132822838): tubulin delta chain isoform X1 [K10390]
tube1 (132805825): tubulin epsilon chain [K10391]
132812583: kinesin heavy chain-like [K10396; EC 5.6.1.3]
132815810: kinesin-1 heavy chain [K10396; EC 5.6.1.3]
132817400: kinesin heavy chain [K10396; EC 5.6.1.3]
klc1b (132830310): kinesin light chain 1b isoform X1 [K10407]
klc3 (132836560): kinesin light chain 3 isoform X1 [K10407]
klc1a (132818323): kinesin light chain 1 isoform X1 [K10407]
kif3a (132823465): kinesin-like protein KIF3A [K10394]
kif3b (132822960): kinesin-like protein KIF3B [K20196]
kifap3a (132818715): kinesin-associated protein 3a isoform X1 [K25388]
132808220: kinesin-like protein KIF3C isoform X1 [K20197]
kif17 (132833551): kinesin-like protein KIF17 [K20198]
kif1b (132833809): kinesin-like protein KIF1B isoform X1 [K10392]
kif1aa (132821620): kinesin-like protein KIF1A isoform X1 [K10392]
kif13a (132832106): kinesin-like protein KIF13A isoform X1 [K17914]
132819649: kinesin-like protein KIF13B isoform X1 [K17914]
kif14 (132818991): kinesin-like protein KIF14 isoform X1 [K17915]
kif16ba (132819896): kinesin-like protein KIF16B isoform X1 [K17916]
kif4 (132820528): kinesin family member 4 isoform X1 [K10395]
kif7 (132834153): kinesin-like protein kif7 isoform X1 [K18806]
kif21b (132828390): kinesin-like protein KIF21B isoform X1 [K24185]
kif21a (132826764): kinesin-like protein KIF21A isoform X1 [K24185]
132825920: kinesin-like protein KIF27 [K24186]
kif11 (132826451): kinesin-like protein KIF11 [K10398]
kif20a (132823321): kinesin-like protein KIF20A isoform X1 [K10402]
132826223: kinesin-like protein KIF20B isoform X1 [K10402]
kif23 (132834299): kinesin-like protein KIF23 isoform X1 [K17387]
cenpe (132826243): centromere-associated protein E [K11498]
132831386: kinesin-like protein KIF18A [K10401]
kif18a (132824504): kinesin-like protein KIF18A isoform X1 [K10401]
132825298: kinesin-like protein KIF19 [K26157]
kif19 (132827969): kinesin-like protein KIF19 [K26157]
kif6 (132835167): kinesin-like protein KIF6 [K10397]
kif9 (132815232): kinesin-like protein KIF9 [K10397]
132813908: kinesin-like protein KIF22 isoform X1 [K10403]
132813909: LOW QUALITY PROTEIN: kinesin-like protein KIF22 [K10403]
kif26ab (132818321): kinesin-like protein KIF26A isoform X1 [K10404]
kif26ba (132819662): kinesin-like protein KIF26B [K10404]
kif15 (132832259): kinesin-like protein KIF15 isoform X1 [K10400]
kif2c (132818791): kinesin-like protein KIF2C isoform X1 [K10393]
132823298: kinesin-like protein KIF24 [K10393]
kif2a (132819029): kinesin-like protein KIF2A isoform X1 [K10393]
kifc1 (132832409): kinesin-like protein KIFC1 [K10405; EC 5.6.1.4]
kifc3 (132824009): kinesin-like protein KIFC3 isoform X1 [K10406]
132816252: kinesin-like protein KIFC3 [K10406]
132825898: uncharacterized protein LOC132825898 [K10406]
132805690: unconventional myosin-Ib-like [K10356]
132830518: unconventional myosin-Ic-like isoform X1 [K10356]
myo1d (132831026): unconventional myosin-Id [K10356]
myo1ea (132834138): unconventional myosin-Ie isoform X1 [K10356]
132815482: unconventional myosin-Id-like [K10356]
myo1ha (132827295): unconventional myosin-Ih [K10356]
myo1f (132828815): unconventional myosin-If [K10356]
myo1b (132817163): unconventional myosin-Ib isoform X1 [K10356]
myo3b (132817464): myosin-IIIb [K08834; EC 2.7.11.1]
myo3a (132816219): myosin-IIIa [K08834; EC 2.7.11.1]
myo5b (132832210): unconventional myosin-Vb isoform X1 [K10357]
132834339: unconventional myosin-Va-like [K10357]
132834367: unconventional myosin-Vc-like isoform X1 [K10357]
132829215: unconventional myosin-Va-like [K10357]
132819818: unconventional myosin-VI-like isoform X1 [K10358]
myo7aa (132816552): myosin VIIAa [K10359]
132821379: unconventional myosin-VIIa-like [K21868]
myo9aa (132834852): unconventional myosin-IXAa isoform X1 [K10360]
132829070: unconventional myosin-IXb-like isoform X1 [K10360]
132817680: unconventional myosin-X-like [K12559]
myo10 (132815620): unconventional myosin-X [K12559]
myo15aa (132825597): unconventional myosin-XV [K10361]
myo16 (132816636): unconventional myosin-XVI [K17481]
132827048: unconventional myosin-XVIIIb-like isoform X1 [K10362]
myo18ab (132830549): unconventional myosin-XVIIIa isoform X1 [K10362]
132830460: unconventional myosin-XIX [K25838]
132823041: myosin-7-like [K24220]
132815876: myosin-7B-like [K24220]
132827661: myosin-1B [K24220]
132827662: myosin-4-like [K24220]
132827664: myosin-4-like [K24220]
132827666: myosin-4-like [K24220]
132827990: myosin-2-like [K24220]
132831254: myosin heavy chain 9/10/11/14 [K10352]
132827645: myosin heavy chain 9/10/11/14 [K10352]
132825314: myosin heavy chain 9/10/11/14 [K10352]
132817288: myosin light chain 1, skeletal muscle isoform-like isoform X1 [K05738]
132815047: myosin light chain 3-like [K12749]
myl4 (132831022): myosin light chain 4 [K12750]
132805777: myosin light polypeptide 6-like isoform X1 [K12751]
132827118: myosin regulatory light chain 2 [K10351]
132833455: myosin regulatory light chain 5 [K12753]
myl7 (132837052): myosin regulatory light chain 2, atrial isoform [K12754]
132822971: myosin regulatory light chain 9 [K12755]
132830564: myosin regulatory light chain 10 [K12756]
myl12.1 (132814948): myosin, light chain 12, genome duplicate 1 [K12757]
acta2 (132826217): actin, aortic smooth muscle [K12313]
132836344: actin, alpha cardiac muscle 1-like [K12314]
132818173: actin, alpha cardiac muscle 1 [K12314]
132815054: actin, cytoplasmic type 5-like isoform X1 [K05692]
132815056: actin, cytoplasmic type 5-like isoform X1 [K05692]
132815057: actin-3-like [K05692]
132815131: actin, non-muscle 6.2-like [K05692]
132815132: actin, non-muscle 6.2 [K05692]
132815133: actin, non-muscle 6.2-like [K05692]
actb2 (132825506): actin, cytoplasmic 2 [K05692]
132828025: actin, cytoplasmic type 5 [K05692]
132828784: uncharacterized protein LOC132828784 [K10355]
132821745: actin-like isoform X1 [K10355]
132822102: troponin C, slow skeletal and cardiac muscles [K05865]
132828407: troponin I, slow skeletal muscle-like isoform X1 [K10371]
132826619: troponin I, slow skeletal muscle-like [K10371]
132826620: troponin I, slow skeletal muscle-like [K10371]
132831195: troponin T, slow skeletal muscle-like [K10372]
132822703: troponin C, skeletal muscle-like [K12042]
132822891: troponin C, skeletal muscle-like isoform X1 [K12042]
132824416: troponin I, fast skeletal muscle-like [K12043]
132824413: troponin T, fast skeletal muscle isoforms-like isoform X1 [K12046]
132826621: troponin T, fast skeletal muscle isoforms-like [K12046]
tnnt2a (132828116): troponin T type 2a (cardiac) [K12045]
132834645: tropomyosin alpha-1 chain isoform X1 [K10373]
132806133: tropomyosin alpha-1 chain-like isoform X1 [K10373]
132805620: tropomyosin alpha-3 chain isoform X1 [K09290]
132829072: tropomyosin alpha-1 chain isoform X1 [K10375]
